Organism: Physcomitrella patens
Source: PlantRegMap
Method: promoter scan with the factor's binding motif, no further support

Genes with the motif in their promoter (275):
Pp3c10_12270, Pp3c10_13120, Pp3c10_16930, Pp3c10_17110, Pp3c10_22120, Pp3c10_2981, Pp3c10_3130, Pp3c10_3220, Pp3c10_8371, Pp3c10_9020, Pp3c10_9040, Pp3c11_10300, Pp3c11_10660, Pp3c11_11261, Pp3c11_12710, Pp3c11_18430, Pp3c11_19629, Pp3c11_20447, Pp3c11_22520, Pp3c11_23800, Pp3c11_5130, Pp3c11_5350, Pp3c12_10120, Pp3c12_11600, Pp3c12_21739,
Pp3c12_22470, Pp3c12_23280, Pp3c12_25950, Pp3c12_7280, Pp3c13_13720, Pp3c13_13839, Pp3c13_15520, Pp3c13_16540, Pp3c13_17180, Pp3c13_21970, Pp3c13_22400, Pp3c13_23560, Pp3c13_5590, Pp3c13_9300, Pp3c14_11300, Pp3c14_12390, Pp3c14_13150, Pp3c14_14481, Pp3c14_17710, Pp3c14_18770, Pp3c14_19550, Pp3c14_20010, Pp3c14_21370, Pp3c14_25010, Pp3c15_11480,
Pp3c15_11570, Pp3c15_17330, Pp3c15_20330, Pp3c15_22220, Pp3c15_24139, Pp3c15_5310, Pp3c15_5790, Pp3c15_6472, Pp3c16_12610, Pp3c16_15090, Pp3c16_18230, Pp3c16_20740, Pp3c16_5010, Pp3c16_5070, Pp3c16_8180, Pp3c17_13610, Pp3c17_13770, Pp3c17_1650, Pp3c17_17050, Pp3c17_17080, Pp3c17_19780, Pp3c17_21230, Pp3c17_22620, Pp3c17_22939, Pp3c17_3880,
Pp3c17_5130, Pp3c17_6820, Pp3c17_7200, Pp3c17_7570, Pp3c18_12630, Pp3c18_12640, Pp3c18_16190, Pp3c18_17409, Pp3c18_20620, Pp3c18_21550, Pp3c18_21570, Pp3c18_5720, Pp3c18_8490, Pp3c19_2000, Pp3c19_20930, Pp3c19_21230, Pp3c19_5460, Pp3c19_5500, Pp3c19_7324, Pp3c19_7890, Pp3c19_7930, Pp3c19_9840, Pp3c1_1360, Pp3c1_16500, Pp3c1_20124,
Pp3c1_21910, Pp3c1_25700, Pp3c1_34110, Pp3c1_36220, Pp3c1_40050, Pp3c1_42730, Pp3c1_6230, Pp3c1_7090, Pp3c1_7091, Pp3c20_10370, Pp3c20_1230, Pp3c20_18170, Pp3c20_18320, Pp3c20_21100, Pp3c20_2800, Pp3c20_6870, Pp3c21_10820, Pp3c21_13720, Pp3c21_13723, Pp3c21_15210, Pp3c21_16200, Pp3c21_16550, Pp3c21_18480, Pp3c21_2290, Pp3c21_2740,
Pp3c21_2741, Pp3c21_2780, Pp3c21_5160, Pp3c21_7310, Pp3c22_11080, Pp3c22_4490, Pp3c22_6430, Pp3c23_10310, Pp3c23_13220, Pp3c23_13320, Pp3c23_18960, Pp3c23_19370, Pp3c23_19371, Pp3c23_21120, Pp3c23_22310, Pp3c23_3920, Pp3c23_7650, Pp3c23_800, Pp3c23_8320, Pp3c23_9080, Pp3c23_9470, Pp3c24_11450, Pp3c24_3330, Pp3c24_3340, Pp3c24_5200,
Pp3c24_6650, Pp3c24_6820, Pp3c24_6910, Pp3c24_9140, Pp3c25_10264, Pp3c25_12120, Pp3c25_12370, Pp3c25_4250, Pp3c25_6270, Pp3c25_6300, Pp3c25_7680, Pp3c26_11270, Pp3c26_11350, Pp3c26_14380, Pp3c26_14890, Pp3c26_15370, Pp3c26_5370, Pp3c26_6390, Pp3c26_6400, Pp3c26_9450, Pp3c27_4820, Pp3c2_10110, Pp3c2_10230, Pp3c2_11130, Pp3c2_12220,
Pp3c2_13730, Pp3c2_14290, Pp3c2_17720, Pp3c2_1810, Pp3c2_19990, Pp3c2_20450, Pp3c2_21950, Pp3c2_22040, Pp3c2_23300, Pp3c2_25060, Pp3c2_28570, Pp3c2_29570, Pp3c2_31700, Pp3c2_33860, Pp3c2_34520, Pp3c2_35200, Pp3c2_37790, Pp3c2_4570, Pp3c2_730, Pp3c3_10570, Pp3c3_15461, Pp3c3_17550, Pp3c3_17840, Pp3c3_20118, Pp3c3_22580,
Pp3c3_25360, Pp3c3_26470, Pp3c3_26780, Pp3c3_32300, Pp3c3_32860, Pp3c3_34910, Pp3c3_36630, Pp3c3_37049, Pp3c3_500, Pp3c3_7980, Pp3c3_8390, Pp3c4_12910, Pp3c4_14370, Pp3c4_16100, Pp3c4_18960, Pp3c4_20984, Pp3c4_2280, Pp3c4_27560, Pp3c4_28230, Pp3c4_31990, Pp3c4_5110, Pp3c5_12020, Pp3c5_15400, Pp3c5_16290, Pp3c5_17790,
Pp3c5_20840, Pp3c5_21220, Pp3c5_2280, Pp3c5_26300, Pp3c5_26850, Pp3c5_28140, Pp3c5_3380, Pp3c5_3920, Pp3c5_4160, Pp3c5_7050, Pp3c5_750, Pp3c6_10890, Pp3c6_12870, Pp3c6_13820, Pp3c6_21220, Pp3c6_24400, Pp3c6_26021, Pp3c6_26780, Pp3c6_490, Pp3c6_5199, Pp3c6_6603, Pp3c6_9199, Pp3c6_9720, Pp3c7_12810, Pp3c7_15180,
Pp3c7_18880, Pp3c7_23020, Pp3c7_240, Pp3c7_24009, Pp3c7_9360, Pp3c8_10310, Pp3c8_11700, Pp3c8_11900, Pp3c8_19400, Pp3c8_19410, Pp3c8_23290, Pp3c8_24907, Pp3c8_7810, Pp3c9_11700, Pp3c9_14130, Pp3c9_22930, Pp3c9_2540, Pp3c9_40, Pp3s30_410, Pp3s30_420, Pp3s30_860, Pp3s30_870, Pp3s34_570, Pp3s46_188, Pp3s46_30

Regulon: Pp3c23_21930 targets
